Organism: Micromonospora lupini str. Lupac 08. Proteins placed by automatic annotation (unreviewed entries).

Sub-pathway: L-glutamate 5-semialdehyde from L-glutamate
Step 1 of 2: glutamate 5-kinase (EC 2.7.2.11). Genes: proB (MILUP08_46375, I0LCC9)
  L-glutamate + ATP = L-glutamyl 5-phosphate + ADP [RHEA:14877]
Step 2 of 2: glutamate-5-semialdehyde dehydrogenase (EC 1.2.1.41). Genes: proA (MILUP08_46376, I0LCD0)
  L-glutamate 5-semialdehyde + phosphate + NADP(+) = L-glutamyl 5-phosphate + NADPH + H(+) [RHEA:19541]

Sub-pathway: L-proline from L-glutamate 5-semialdehyde
Step 1 of 1: pyrroline-5-carboxylate reductase (EC 1.5.1.2). Genes: proC (MILUP08_45180, I0L901)
  L-proline + NAD(+) = (S)-1-pyrroline-5-carboxylate + NADH + 2 H(+) [RHEA:14105]
  L-proline + NADP(+) = (S)-1-pyrroline-5-carboxylate + NADPH + 2 H(+) [RHEA:14109]

Not placed at a step:
Other members. Genes: rocD (MILUP08_45978, I0LB87)

Pathway: L-proline biosynthesis (amino-acid biosynthesis) in Micromonospora lupini str. Lupac 08.
